Aspartate biosynthesis I

Organism: Corymbia citriodora
Source: Plant Reactome R-CCI-1119281; GO: L-aspartate biosynthetic process (GO:0006532)

Inferred computationally, by protein orthology, from the curated rice pathway; names of forms and residue numbers follow that pathway's proteins.

Part of: Amino acid biosynthesis

Steps:

Reaction 1: Aspartate aminotransferase
L-Glu + OA → L-Asp + 2OG
Takes place in: cytosol
Enzyme or catalyst: aspartate transaminase, L-aspartate:2-oxoglutarate transaminase activity (EC 2.6.1.1)
Where:
  L-Glu = L-glutamate(1-)
  OA = oxaloacetate(2-)
  L-Asp = L-aspartate(1-)
  2OG = 2-oxoglutarate(2-)
  aspartate transaminase = any of gene-BT93_L0269, gene-BT93_C1770, Homologues of aspartate aminotransferase (LOC_OS01G55540), Homologues of aminotransferase (LOC_Os01g65090)
  Homologues of aspartate aminotransferase (LOC_OS01G55540) = any of gene-BT93_C0810, gene-BT93_C1745
  Homologues of aminotransferase (LOC_Os01g65090) = any of gene-BT93_A0511, gene-BT93_A0510, gene-BT93_A0508
Follows, from another pathway: Asparaginase (in Asparagine degradation I)
Leads on, in another pathway, to: Formation of L-Asn catalyzed by asparagine synthase (in Asparagine biosynthesis)

Members (7): gene-BT93_A0508, gene-BT93_A0510, gene-BT93_A0511, gene-BT93_C0810, gene-BT93_C1745, gene-BT93_C1770, gene-BT93_L0269